# Base excision repair - Trichophyton benhamiae
KEGG pathway abe03410
Organism: Trichophyton benhamiae (Eukaryotes > Fungi > Ascomycetes > Eurotiomycetes)
Genes are placed on KEGG's reference pathway by orthology. The organism may not use every step.
Class: Genetic Information Processing > Replication and repair

[Genes]
- ARB_04433: hypothetical protein [K03660; EC 3.2.2.-, 4.2.99.18]
- ARB_02636: hypothetical protein [K03648; EC 3.2.2.27]
- ARB_02923: hypothetical protein [K10801; EC 3.2.2.-]
- ARB_07552: hypothetical protein [K20813; EC 3.2.2.29]
- ARB_07906: DNA (apurinic or apyrimidinic site) lyase, endon uclease [K10771; EC 3.1.11.2]
- pnk1 (ARB_00183): DNA kinase/phosphatase Pnk1 [K08073; EC 3.1.3.32, 2.7.1.78]
- ARB_01418: hypothetical protein [K10862; EC 3.1.4.-]
- ARB_04044: poly(ADP)-ribose polymerase PARP, putative [K10798, K28005; EC 2.4.2.-, 2.4.2.30]
- ARB_03228: hypothetical protein [K10863; EC 3.6.1.70, 3.6.1.71, 3.6.1.72]
- ARB_03390: hypothetical protein [K02332; EC 2.7.7.7]
- POL3 (ARB_03250): Catalytic subunit of DNA polymerase delta [K02327; EC 2.7.7.7]
- ARB_01095: hypothetical protein [K02328]
- ARB_03262: hypothetical protein [K03504]
- ARB_02740: DNA polymerase delta subunit 4, putative [K03505]
- ARB_01174: hypothetical protein [K02324; EC 2.7.7.7]
- ARB_02629: DNA polymerase epsilon subunit B, putative [K02325; EC 2.7.7.7]
- ARB_03173: CBF/NF-Y family transcription factor, putative [K02326; EC 2.7.7.7]
- ARB_06135: hypothetical protein [K04802]
- ARB_04765: hypothetical protein [K10754]
- ARB_00500: replication factor C subunit [K10755]
- ARB_04305: hypothetical protein [K10755]
- ARB_00844: hypothetical protein [K10756]
- ARB_04766: hypothetical protein [K10756]
- ARB_07232: hypothetical protein [K04799; EC 3.1.-.-]
- ARB_04898: hypothetical protein [K10747; EC 6.5.1.1, 6.5.1.6, 6.5.1.7]
- ARB_00407: hypothetical protein [K10563; EC 3.2.2.23, 4.2.99.18]
- ARB_01628: hypothetical protein [K01247; EC 3.2.2.21]
